Terpenoid backbone biosynthesis - Bacillus wiedmannii
KEGG pathway bwd00900
Organism: Bacillus wiedmannii (Prokaryotes > Bacteria > Bacilli > Bacillus)
Derived from the reference map by orthology, which does not show that the pathway is active here.
Class: Metabolism > Metabolism of terpenoids and polyketides

Terpenoids, also known as isoprenoids, are a large class of natural products consisting of isoprene (C5) units. There are two biosynthetic pathways, the mevalonate pathway and the non-mevalonate pathway or the MEP/DOXP pathway, for the terpenoid building blocks: isopentenyl diphosphate (IPP) and dimethylallyl diphosphate (DMAPP). The action of prenyltransferases then generates higher-order building blocks: geranyl diphosphate (GPP), farsenyl diphosphate (FPP), and geranylgeranyl diphosphate (GGPP), which are the precursors of monoterpenoids (C10), sesquiterpenoids (C15), and diterpenoids (C20), respectively. Condensation of these building blocks gives rise to the precursors of sterols (C30) and carotenoids (C40). The MEP/DOXP pathway is absent in higher animals and fungi, but in green plants the MEP/DOXP and mevalonate pathways co-exist in separate cellular compartments. The MEP/DOXP pathway, operating in the plastids, is responsible for the formation of essential oil monoterpenes and linalyl acetate, some sesquiterpenes, diterpenes, and carotenoids and phytol. The mevalonate pathway, operating in the cytosol, gives rise to triterpenes, sterols, and most sesquiterpenes.

## C5 isoprenoid biosynthesis, non-mevalonate pathway (module M00096, complete in this genome)
(1) D-Glyceraldehyde 3-phosphate + Pyruvate <=> 1-Deoxy-D-xylulose 5-phosphate. Pyruvate + D-Glyceraldehyde 3-phosphate <=> 1-Deoxy-D-xylulose 5-phosphate + CO2 (R05636, EC 2.2.1.7). Catalysed by 1-deoxy-D-xylulose-5-phosphate synthase: CT694_22495.
(2) 1-Deoxy-D-xylulose 5-phosphate => 2-C-Methyl-D-erythritol 4-phosphate. 2-C-Methyl-D-erythritol 4-phosphate + NADP+ <=> 1-Deoxy-D-xylulose 5-phosphate + NADPH + H+ (R05688, EC 1.1.1.267). Catalysed by 1-deoxy-D-xylulose-5-phosphate reductoisomerase: CT694_20575.
(3) 2-C-Methyl-D-erythritol 4-phosphate => 4-(Cytidine 5'-diphospho)-2-C-methyl-D-erythritol. 2-C-Methyl-D-erythritol 4-phosphate + CTP <=> 4-(Cytidine 5'-diphospho)-2-C-methyl-D-erythritol + Diphosphate (R05633, EC 2.7.7.60). Catalysed by 2-C-methyl-D-erythritol 4-phosphate cytidylyltransferase: CT694_00555.
(4) 4-(Cytidine 5'-diphospho)-2-C-methyl-D-erythritol => 2-Phospho-4-(cytidine 5'-diphospho)-2-C-methyl-D-erythritol. 4-(Cytidine 5'-diphospho)-2-C-methyl-D-erythritol + ATP <=> 2-Phospho-4-(cytidine 5'-diphospho)-2-C-methyl-D-erythritol + ADP (R05634, EC 2.7.1.148). Catalysed by 4-diphosphocytidyl-2-C-methyl-D-erythritol kinase: CT694_00265.
(5) 2-Phospho-4-(cytidine 5'-diphospho)-2-C-methyl-D-erythritol => 2-C-Methyl-D-erythritol 2,4-cyclodiphosphate. 2-Phospho-4-(cytidine 5'-diphospho)-2-C-methyl-D-erythritol <=> 2-C-Methyl-D-erythritol 2,4-cyclodiphosphate + CMP (R05637, EC 4.6.1.12). Catalysed by 2-C-methyl-D-erythritol 2,4-cyclodiphosphate synthase: CT694_00560.
(6) 2-C-Methyl-D-erythritol 2,4-cyclodiphosphate => 1-Hydroxy-2-methyl-2-butenyl 4-diphosphate. 2-C-Methyl-D-erythritol 2,4-cyclodiphosphate + 2 Reduced ferredoxin <=> 1-Hydroxy-2-methyl-2-butenyl 4-diphosphate + H2O + 2 Oxidized ferredoxin (R08689, EC 1.17.7.1). Catalysed by (E)-4-hydroxy-3-methylbut-2-enyl-diphosphate synthase: CT694_23015. Alternatively: 1-Hydroxy-2-methyl-2-butenyl 4-diphosphate + H2O + Oxidized flavodoxin <=> 2-C-Methyl-D-erythritol 2,4-cyclodiphosphate + Reduced flavodoxin (R10859, EC 1.17.7.3). Catalysed by (E)-4-hydroxy-3-methylbut-2-enyl-diphosphate synthase: CT694_23015.
(7) 1-Hydroxy-2-methyl-2-butenyl 4-diphosphate => Isopentenyl diphosphate. 1-Hydroxy-2-methyl-2-butenyl 4-diphosphate + 2 Reduced ferredoxin + 2 H+ <=> Isopentenyl diphosphate + 2 Oxidized ferredoxin + H2O (R05884, EC 1.17.7.4). Catalysed by 4-hydroxy-3-methylbut-2-en-1-yl diphosphate reductase: CT694_23060.
(8) Isopentenyl diphosphate <=> Dimethylallyl diphosphate (R01123, EC 5.3.3.2). Catalysed by isopentenyl-diphosphate Delta-isomerase: CT694_08305.

## C10-C20 isoprenoid biosynthesis, bacteria (module M00364, complete in this genome)
(1) Dimethylallyl diphosphate + Isopentenyl diphosphate => Geranyl diphosphate. Dimethylallyl diphosphate + Isopentenyl diphosphate <=> Diphosphate + Geranyl diphosphate (R01658, EC 2.5.1.1). Catalysed by geranylgeranyl diphosphate synthase, type II: CT694_22500.
(2) Geranyl diphosphate + Isopentenyl diphosphate => trans,trans-Farnesyl diphosphate. Geranyl diphosphate + Isopentenyl diphosphate <=> Diphosphate + trans,trans-Farnesyl diphosphate (R02003, EC 2.5.1.10). Catalysed by geranylgeranyl diphosphate synthase, type II: CT694_22500.
(3) trans,trans-Farnesyl diphosphate + Isopentenyl diphosphate => Geranylgeranyl diphosphate. trans,trans-Farnesyl diphosphate + Isopentenyl diphosphate <=> Diphosphate + Geranylgeranyl diphosphate (R02061, EC 2.5.1.29). Catalysed by geranylgeranyl diphosphate synthase, type II: CT694_22500.

## Further reactions
Acetyl-CoA <=> Acetoacetyl-CoA. 2 Acetyl-CoA <=> CoA + Acetoacetyl-CoA (R00238, EC 2.3.1.9). Catalysed by acetyl-CoA C-acetyltransferase: CT694_19280, CT694_21650, CT694_28725.
1-Hydroxy-2-methyl-2-butenyl 4-diphosphate => Dimethylallyl diphosphate. Dimethylallyl diphosphate + 2 Oxidized ferredoxin + H2O <=> 1-Hydroxy-2-methyl-2-butenyl 4-diphosphate + 2 Reduced ferredoxin + 2 H+ (R08210, EC 1.17.7.4). Catalysed by 4-hydroxy-3-methylbut-2-en-1-yl diphosphate reductase: CT694_23060.
trans,trans-Farnesyl diphosphate => di-trans,poly-cis-Undecaprenyl diphosphate. trans,trans-Farnesyl diphosphate + 8 Isopentenyl diphosphate <=> di-trans,poly-cis-Undecaprenyl diphosphate + 8 Diphosphate (R06447, EC 2.5.1.31). Catalysed by undecaprenyl diphosphate synthase: CT694_20585.
trans,trans-Farnesyl diphosphate => all-trans-Heptaprenyl diphosphate. trans,trans-Farnesyl diphosphate + 4 Isopentenyl diphosphate <=> all-trans-Heptaprenyl diphosphate + 4 Diphosphate (R09247, EC 2.5.1.30). Catalysed by heptaprenyl diphosphate synthase component 1: CT694_08370; heptaprenyl diphosphate synthase component 2: hepT (CT694_08380).

## Compounds on the reference map, across all species
Pyruvate; Acetyl-CoA; D-Glyceraldehyde 3-phosphate; Isopentenyl diphosphate; Dimethylallyl diphosphate; Acetoacetyl-CoA; Geranyl diphosphate; Geranylgeranyl diphosphate; (S)-3-Hydroxy-3-methylglutaryl-CoA; (R)-Mevalonate; trans,trans-Farnesyl diphosphate; (R)-5-Phosphomevalonate; (2E,6E)-Farnesol; (R)-5-Diphosphomevalonate; all-trans-Hexaprenyl diphosphate; cis-1,4-Polyisoprene; 2-trans,6-trans-Farnesal; all-trans-Nonaprenyl diphosphate; all-trans-Octaprenyl diphosphate; all-trans-Heptaprenyl diphosphate; all-trans-Pentaprenyl diphosphate; Protein C-terminal S-farnesyl-L-cysteine; di-trans,poly-cis-Undecaprenyl diphosphate; Protein C-terminal S-farnesyl-L-cysteine methyl ester; Phytyl diphosphate; ditrans,polycis-Polyprenyl diphosphate; Polyprenol; 2-C-Methyl-D-erythritol 4-phosphate; 4-(Cytidine 5'-diphospho)-2-C-methyl-D-erythritol; 2-Phospho-4-(cytidine 5'-diphospho)-2-C-methyl-D-erythritol; 1-Deoxy-D-xylulose 5-phosphate; 2-C-Methyl-D-erythritol 2,4-cyclodiphosphate; 1-Hydroxy-2-methyl-2-butenyl 4-diphosphate; Isoprene; 2-cis,6-trans-Farnesyl diphosphate; all-trans-Decaprenyl diphosphate; trans,octacis-Decaprenyl diphosphate; Farnesylcysteine; 2-cis,6-cis-Farnesyl diphosphate; tritrans,heptacis-Undecaprenyl diphosphate; trans,polycis-Polyprenyl diphosphate; S-Farnesyl protein; trans,trans-Farnesyl phosphate; Isopentenyl phosphate; (R)-Mevalonate 3-phosphate; (R)-Mevalonate 3,5-bisphosphate; trans-Anhydromevalonate 5-phosphate

## Modules complete in this genome
C10-C20 isoprenoid biosynthesis, bacteria (M00364)
C5 isoprenoid biosynthesis, non-mevalonate pathway (M00096)

## Related pathways
Glycolysis / Gluconeogenesis; Ubiquinone and other terpenoid-quinone biosynthesis; Cysteine and methionine metabolism
